Tetrahydrofolate biosynthesis in Salinicoccus hispanicus

Class: Cofactor biosynthesis. Proteins placed by automatic annotation (unreviewed entries).

Sub-pathway: 2-amino-4-hydroxy-6-hydroxymethyl-7,8-dihydropteridine diphosphate from 7,8-dihydroneopterin triphosphate
Step 3 of 4: dihydroneopterin aldolase (EC 4.1.2.25); 7,8-dihydroneopterin epimerase (EC 5.1.99.8). Genes: folB (GQ671_09635, A0A6N8U3A8)
  7,8-dihydroneopterin = 6-hydroxymethyl-7,8-dihydropterin + glycolaldehyde [RHEA:10540]
  7,8-dihydroneopterin = 7,8-dihydromonapterin [RHEA:45328]
Step 4 of 4: 2-amino-4-hydroxy-6-hydroxymethyldihydropteridine diphosphokinase (EC 2.7.6.3). Genes: folK (GQ671_09630, A0A6N8U4W6)
  6-hydroxymethyl-7,8-dihydropterin + ATP = (7,8-dihydropterin-6-yl)methyl diphosphate + AMP + H(+) [RHEA:11412]

Sub-pathway: 7,8-dihydrofolate from 2-amino-4-hydroxy-6-hydroxymethyl-7,8-dihydropteridine diphosphate and 4-aminobenzoate
Step 1 of 2: dihydropteroate synthase (EC 2.5.1.15). Genes: folP (GQ671_09640, A0A6N8U2F9)
  (7,8-dihydropterin-6-yl)methyl diphosphate + 4-aminobenzoate = 7,8-dihydropteroate + diphosphate [RHEA:19949]

Sub-pathway: 5,6,7,8-tetrahydrofolate from 7,8-dihydrofolate
Step 1 of 1: dihydrofolate reductase (EC 1.5.1.3). Genes: GQ671_03200 (A0A6N8TX75)
  (6S)-5,6,7,8-tetrahydrofolate + NADP(+) = 7,8-dihydrofolate + NADPH + H(+) [RHEA:15009]
